valencene and 7-epi-α-selinene biosynthesis

Organism: Zea mays NC358
Source: MaizeGDB_E2P2_NC358 E2P2 pathway table (computationally predicted pathway/genome database)

Reaction steps:
1. (2E,6E)-farnesyl diphosphate => valencene + diphosphate (EC 4.2.3.73; RXN-8608)
   enzyme: valencene synthase, encoded by Zm00037ab040160, Zm00037ab123250
2. (2E,6E)-farnesyl diphosphate => 7-epi-α-selinene + diphosphate (EC 4.2.3.86; RXN-8609)
   no enzyme is linked to this step in the database

Genes (2): Zm00037ab040160, Zm00037ab123250

Identifier: PWY-6291
Synonyms: valencene and 7-epi-α-selinene biosynthesis
Pathway class: Aroma Compound Biosynthesis; Sesquiterpenoid Biosynthesis
Linked pathways: (2E,6E)-farnesyl diphosphate -> trans, trans-farnesyl diphosphate biosynthesis
Expected taxonomic range: cellular organisms
Expected taxonomic range: cellular organisms
References: PMID 15464152, 19359488

Summary (from the reference record of this pathway):
Citrus-based cosmetic products occupy an important place in fragrance related industrial products. One of the main flavor contributing agents is a sesquiterpene called Valencene and it is easily isolated from valencia organes. It is present in a number of plant species.The biosynthesis of this sesquiterpene is facilitated by occurance of the valencene synthase [PMID 15464152]. Valencene has been isolated from fungi also. In grapes anthers have been found to be the floral structures that produce high amounts of sesquiterpens, indicative of their role for pollination via the volatiles of floral scent [PMID 19359488]. This happens during teh prebloom period differeing significantly from flower scent volatiles that are produced during bloom and mainly attributed to other floral parts such as petals, the localization of the TPS and its products in the pollen is a new way of studying the biology of scent formation and its use in the natural biology of pollinator attractant.
